Organism: Methylocystis parvus. Proteins placed by automatic annotation (unreviewed entries).

Sub-pathway: GMP from guanine
Step 1 of 1: hypoxanthine phosphoribosyltransferase (EC 2.4.2.8); xanthine phosphoribosyltransferase (EC 2.4.2.22). Genes: gpt (F7D14_11205, A0A6B8MDL1)
  IMP + diphosphate = hypoxanthine + 5-phospho-alpha-D-ribose 1-diphosphate [RHEA:17973]
  GMP + diphosphate = guanine + 5-phospho-alpha-D-ribose 1-diphosphate [RHEA:25424]
  XMP + diphosphate = xanthine + 5-phospho-alpha-D-ribose 1-diphosphate [RHEA:10800]

Pathway: GMP biosynthesis via salvage pathway (purine metabolism) in Methylocystis parvus.
